EMBL GEMs Ileibacterium valens NYU BL A3: Reactions with no subsystem
Organism: Ileibacterium valens NYU BL A3
14 reactions and 12 genes.

1. Alcohol dehydrogenase (propanol), EC 1.1.1.202
   Nicotinamide adenine dinucleotide + 1-Propanol <-> H+ + Nicotinamide adenine dinucleotide - reduced + Propanal  (cytosol)
   Genes: WP_075819866.1

2. Alcohol dehydrogenase (butanol) NADP depnedent, EC 1.1.1, 1.1.1.-, 1.1.1.1
   Nicotinamide adenine dinucleotide phosphate + Butanol -> Butanal + H+ + Nicotinamide adenine dinucleotide phosphate - reduced  (cytosol)
   Genes: BO222_RS12725 [WP_075821110_1]

3. Cysteine transaminase irreversible, EC 2.6.1.3
   L-Glutamate + Mercaptopyruvate -> 2-Oxoglutarate + L-Cysteine  (cytosol)

4. SCYSSL
   2 Reduced glutathione + S-Sulfo-L-cysteine <-> L-Cysteine + Oxidized glutathione + H+ + Sulfite  (cytosol)

5. Biomass reaction
   0.000215957 10-Formyltetrahydrofolate + 0.497466 L-Alanine + 0.000215957 S-Adenosyl-L-methionine + 0.286451 L-Arginine + 0.233442 L-Asparagine + 0.233442 L-Aspartate + 52.4155 ATP + 0.00504062 Calcium + 0.00504062 Chloride + 0.000557809 Coenzyme A + 9.68419e-05 Co2+ + 0.129292 CTP + 0.000686609 Cu2+ + 0.0886878 L-Cysteine + 0.0253397 DATP + 0.0261638 DCTP + 0.0261638 DGTP + 0.0253397 DTTP + 0.000215957 Flavin adenine dinucleotide oxidized + 0.00650293 Fe2+ + 0.00756142 Fe3+ + 0.254849 L-Glutamine + 0.254849 L-Glutamate + 0.59329 Glycine + 0.208303 GTP + 47.0666 H2O + 0.0917461 L-Histidine + 0.281354 L-Isoleucine + 0.189029 Potassium + 0.436303 L-Leucine + 0.332324 L-Lysine + 0.148832 L-Methionine + 0.00840103 Magnesium + 0.000215957 5,10-Methylenetetrahydrofolate + 0.000669178 Mn2+ + 9.68419e-05 Menaquinol 8 + 0.00177318 Nicotinamide adenine dinucleotide + 0.000432883 Nicotinamide adenine dinucleotide phosphate + 0.179414 L-Phenylalanine + 0.214074 L-Proline + 0.000215957 Pyridoxal 5'-phosphate + 0.000215957 Riboflavin + 0.208977 L-Serine + 0.004201 Sulfate + 0.000215957 5,6,7,8-Tetrahydrofolate + 0.000215957 Thiamine diphosphate + 0.245675 L-Threonine + 0.0550478 L-Tryptophan + 0.133541 L-Tyrosine + 0.0968419 Undecaprenyl-diphospho-N-acetylmuramoyl-(N-acetylglucosamine)-L-ala-D-glu-meso-2,6-diaminopimeloyl-D-ala-D-ala + 0.139553 UTP + 0.409798 L-Valine + 0.000330231 Zinc -> 52.2462 ADP + 52.2462 H+ + 52.242 Phosphate + 0.749462 Diphosphate  (cytosol)

6. 3 hydroxyacyl CoA dehydratase  3 hydroxydodecanoyl CoA
   (S)-3-Hydroxydodecanoyl-CoA <-> H2O + Trans Dodec 2 enoyl CoA  (cytosol)
   Genes: BO222_RS10735 [WP_075820797_1]

7. 3 hydroxyacyl CoA dehydrogenase  acetoacetyl CoA
   Acetoacetyl-CoA + H+ + Nicotinamide adenine dinucleotide - reduced <-> Nicotinamide adenine dinucleotide + S 3 Hydroxybutyryl CoA  (cytosol)
   Genes: BO222_RS10730 [WP_075820796_1]

8. 3 hydroxyacyl CoA dehydratase  3 hydroxybutanoyl CoA
   S 3 Hydroxybutyryl CoA <-> Crotonoyl-CoA + H2O  (cytosol)
   Genes: BO222_RS10735 [WP_075820797_1]

9. IMP cyclohydrolase, EC 3.5.4.10
   5-Formamido-1-(5-phospho-D-ribosyl)imidazole-4-carboxamide -> H2O + IMP  (cytosol)
   Genes: purH [WP_075817475_1]

10. Acetohydroxy acid isomeroreductase, EC 1.1.1.86
   (S)-2-Acetolactate + H+ + Nicotinamide adenine dinucleotide phosphate - reduced -> (R)-2,3-Dihydroxy-3-methylbutanoate + Nicotinamide adenine dinucleotide phosphate  (cytosol)
   Genes: WP_075820992.1

11. NADH oxidase, EC 1.6.3.3
   H+ + Nicotinamide adenine dinucleotide - reduced + O2 -> Hydrogen peroxide + Nicotinamide adenine dinucleotide  (cytosol)
   Genes: BO222_RS10215 [WP_075820701_1] and BO222_RS10220 [WP_075820702_1]

12. Phosphoglycerate mutase, EC 5.4.2.12
   3-Phospho-D-glycerate <-> D-Glycerate 2-phosphate  (cytosol)
   Genes: BO222_RS01015 [WP_075817588_1] or gpmI [WP_075818470_1]

13. Ferredoxin : nadp reductase
   H+ + Nicotinamide adenine dinucleotide - reduced + 2 Nicotinamide adenine dinucleotide phosphate + Ferredoxin (reduced form 4:2) -> Nicotinamide adenine dinucleotide + 2 Nicotinamide adenine dinucleotide phosphate - reduced + Ferredoxin (oxidized form 4:2)  (cytosol)
   Genes: gltA [WP_075818854_1]

14. Pyruvate synthase
   Coenzyme A + Pyruvate + Ferredoxin (oxidized form 4:2) <-> Acetyl-CoA + CO2 + H+ + Ferredoxin (reduced form 4:2)  (cytosol)
   Genes: nifJ [WP_075819452_1]